Organism: Physcomitrium patens
Source: MapMan bin assignment (PLAZA 5.0)

Genes assigned to this bin (97):
LOC112273620, LOC112273631, LOC112273854, LOC112273882, LOC112274251, LOC112274380, LOC112274540, LOC112275055, LOC112275195, LOC112275385, LOC112275666, LOC112276153, LOC112276965, LOC112278121, LOC112278271, LOC112278745, LOC112279138, LOC112279172, LOC112279330, LOC112279623, LOC112280188, LOC112280300, LOC112280309, LOC112281356, LOC112281389,
LOC112281501, LOC112282918, LOC112283130, LOC112283249, LOC112284101, LOC112284468, LOC112284645, LOC112284681, LOC112284799, LOC112284836, LOC112285093, LOC112285446, LOC112285696, LOC112286049, LOC112286058, LOC112286168, LOC112286372, LOC112286508, LOC112286977, LOC112287866, LOC112287878, LOC112287921, LOC112288214, LOC112288226, LOC112288323,
LOC112288344, LOC112288675, LOC112288689, LOC112288787, LOC112289059, LOC112289181, LOC112289686, LOC112289844, LOC112290040, LOC112290265, LOC112290864, LOC112290900, LOC112291271, LOC112292598, LOC112292613, LOC112292940, LOC112292966, LOC112292989, LOC112293139, LOC112293158, LOC112293201, LOC112293244, LOC112294082, LOC112294183, LOC112294189,
LOC112295037, LOC112295152, LOC112295659, Pp3c14_26050, Pp3c14_26060, Pp3c15_17210, Pp3c17_16040, Pp3c17_16070, Pp3c1_2340, Pp3c22_12930, Pp3c22_12945, Pp3c24_18570, Pp3c25_2448, Pp3c25_2450, Pp3c26_9770, Pp3c2_29330, Pp3c3_830, Pp3c7_18320, Pp3c9_15080, Pp3c9_5610, Pp3s383_30, Pp3s51_90

MapMan bin: Solute transport > carrier-mediated transport > solute transporter (MTCC)
Identifier: 24.2.13
Parent bin: Solute transport > carrier-mediated transport
